Aminoacyl-tRNA biosynthesis - Sphingomonas lindongxini LY29
KEGG pathway slid00970
Organism: Sphingomonas lindongxini LY29 (Prokaryotes > Bacteria > Alphaproteobacteria > Sphingomonadales)
Projected from a reference pathway through KEGG orthologs, so not all of it need apply to this organism.
Only part of this genome's gene assignments is listed here.
Class: Genetic Information Processing > Translation

Reactions
- L-Asparaginyl-tRNA(Asn) => L-Aspartyl-tRNA(Asn). L-Asparaginyl-tRNA(Asn) + L-Glutamate + Orthophosphate + ADP <=> L-Aspartyl-tRNA(Asn) + L-Glutamine + ATP + H2O (R04212, EC 6.3.5.6). Catalysed by aspartyl-tRNA(Asn)/glutamyl-tRNA(Gln) amidotransferase subunit B: gatB (SH584_01815).
- Glutaminyl-tRNA => L-Glutamyl-tRNA(Gln). Glutaminyl-tRNA + L-Glutamate + Orthophosphate + ADP <=> L-Glutamyl-tRNA(Gln) + L-Glutamine + ATP + H2O (R03905, EC 6.3.5.7). Catalysed by aspartyl-tRNA(Asn)/glutamyl-tRNA(Gln) amidotransferase subunit B: gatB.
- L-Lysine => L-Lysyl-tRNA. ATP + L-Lysine + tRNA(Lys) <=> AMP + Diphosphate + L-Lysyl-tRNA (R03658, EC 6.1.1.6). Catalysed by lysyl-tRNA synthetase, class I: SH584_06005.
- L-Glutamate => L-Glutamyl-tRNA(Glu). tRNA(Glu) + L-Glutamate + ATP <=> L-Glutamyl-tRNA(Glu) + Diphosphate + AMP (R05578, EC 6.1.1.17). Catalysed by glutamyl-tRNA synthetase: gltX (SH584_00325).
